Organism: Flavonifractor plautii 1_3_50AFAA. Proteins placed by automatic annotation (unreviewed entries).

Member: glycerol-3-phosphate dehydrogenase [NAD(P)(+)] (EC 1.1.1.94); glycerol-3-phosphate dehydrogenase (NAD(+)) (EC 1.1.1.8). Genes: gpsA (HMPREF9460_01325, A0A096B9L6)
  sn-glycerol 3-phosphate + NAD(+) = dihydroxyacetone phosphate + NADH + H(+) [RHEA:11092]
  sn-glycerol 3-phosphate + NADP(+) = dihydroxyacetone phosphate + NADPH + H(+) [RHEA:11096]

Pathway: glycerophospholipid metabolism (membrane lipid metabolism) in Flavonifractor plautii 1_3_50AFAA.
